# Toll and Imd signaling pathway - Neomonachus schauinslandi (Hawaiian monk seal)
KEGG pathway nsu04624
Organism: Neomonachus schauinslandi (Hawaiian monk seal) (Eukaryotes > Animals > Mammals > Carnivora)
Genes are placed on KEGG's reference pathway by orthology. The organism may not use every step.
Class: Organismal Systems > Immune system

Insects, such as Drosophila, have evolved complex mechanisms to combat microbial infection. TOLL and IMD pathways are responsible for the immune response that functions through the production of antimicrobial peptides (AMPs). The TOLL pathway mainly detects fungi, Gram-positive bacteria and virulence factors (proteases et al.). Activation of the TOLL pathway results in degradation of Cactus and localization of Dorsal and Dif to the nucleus. On the other hand, the IMD pathway responses to Gram-negative bacteria and leads to the activation of Relish. Dorsal, Dif and Relish induce the transcriptional up-regulation of AMPs in the nucleus.

Interactions and regulation (reference wiring, genes placed by orthology)
IRAK4 binds MYD88 and IRAK1.
IRAK1 phosphorylates NFKBIA.
NFKBIA binds REL.
BTRC/FBXW11 activates NFKBIA by ubiquitination.
DUOX1/DUOX2 activates Hydrogen peroxide.
MAP3K4 activates MAP2K3 by phosphorylation.
MAP2K3 activates MAPK13 group (MAPK13, MAPK14, MAPK12, MAPK11) by phosphorylation.
MAPK13 group activates ATF2 by phosphorylation.
UBE2D1/UBE2D2 binds UBE2V1/UBE2V2/110576062 [UBE2V] and BIRC3/BIRC2.
BIRC3/BIRC2 binds CASP8 (ubiquitination).
CASP8 binds FADD.
MAP3K7 activates MAP2K7 by phosphorylation.
MAP3K7 binds TAB2.
MAP2K7 activates MAPK9/MAPK8/MAPK10 by phosphorylation.
IKBKB activates NFKB1 by phosphorylation.
FAF1 inhibits NFKB1.

Genes
PGLYRP1 (110572789): peptidoglycan recognition protein [K01446]
PGLYRP2 (110574477): peptidoglycan recognition protein [K01446]
110578497: peptidoglycan recognition protein [K01446]
FADD (110576065): FAS-associated death domain protein [K02373]
NFKB1 (110572155): nuclear factor NF-kappa-B p105 subunit isoform X1 [K02580]
BTRC (110589225): LOW QUALITY PROTEIN: F-box\/WD repeat-containing protein 1A [K03362]
FBXW11 (110590443): F-box\/WD repeat-containing protein 11 [K03362]
CASP8 (110592166): caspase-8 [K04398; EC 3.4.22.61]
TAB2 (110583336): TGF-beta-activated kinase 1 and MAP3K7-binding protein 2 [K04404]
MAP3K7 (110583654): mitogen-activated protein kinase kinase kinase 7 isoform X2 [K04427; EC 2.7.11.25]
MAP3K4 (110583163): mitogen-activated protein kinase kinase kinase 4 [K04428; EC 2.7.11.25]
MAP2K7 (110593849): dual specificity mitogen-activated protein kinase kinase 7 isoform X1 [K04431; EC 2.7.12.2]
MAP2K3 (110584435): dual specificity mitogen-activated protein kinase kinase 3 [K04432; EC 2.7.12.2]
MAPK9 (110580283): LOW QUALITY PROTEIN: mitogen-activated protein kinase 9 [K04440; EC 2.7.11.24]
MAPK8 (110589690): mitogen-activated protein kinase 8 isoform X1 [K04440; EC 2.7.11.24]
MAPK10 (110591392): mitogen-activated protein kinase 10 isoform X1 [K04440; EC 2.7.11.24]
MAPK13 (110575614): mitogen-activated protein kinase 13 isoform X1 [K04441; EC 2.7.11.24]
MAPK14 (110575674): mitogen-activated protein kinase 14 isoform X1 [K04441; EC 2.7.11.24]
MAPK12 (110578302): mitogen-activated protein kinase 12 isoform X1 [K04441; EC 2.7.11.24]
MAPK11 (110578303): mitogen-activated protein kinase 11 isoform X1 [K04441; EC 2.7.11.24]
JUN (110575086): transcription factor AP-1 isoform X1 [K04448]
ATF2 (110592390): cyclic AMP-dependent transcription factor ATF-2 isoform X1 [K04450]
MYD88 (110569660): myeloid differentiation primary response protein MyD88 isoform X2 [K04729]
IRAK1 (110574588): interleukin-1 receptor-associated kinase 1 isoform X1 [K04730; EC 2.7.11.1]
IRAK4 (110593539): interleukin-1 receptor-associated kinase 4 [K04733; EC 2.7.11.1]
NFKBIA (110585142): NF-kappa-B inhibitor alpha isoform X2 [K04734]
UBE2D1 (110589141): ubiquitin-conjugating enzyme E2 D1 isoform X1 [K06689; EC 2.3.2.23]
UBE2D2 (110590923): ubiquitin-conjugating enzyme E2 D2 [K06689; EC 2.3.2.23]
IKBKB (110573165): inhibitor of nuclear factor kappa-B kinase subunit beta [K07209; EC 2.7.11.10]
REL (110588781): proto-oncogene c-Rel [K09254]
ANK2 (110575494): ankyrin-2 [K09255]
110576062: ubiquitin-conjugating enzyme E2 variant [K10704]
UBE2V1 (110576695): ubiquitin-conjugating enzyme E2 variant [K10704]
UBE2V2 (110578632): ubiquitin-conjugating enzyme E2 variant [K10704]
DUOX1 (110585577): dual oxidase [K13411; EC 1.6.3.1, 1.11.1.-]
DUOX2 (110585599): dual oxidase [K13411; EC 1.6.3.1, 1.11.1.-]
BIRC3 (110586349): baculoviral IAP repeat-containing protein 3 isoform X1 [K16060]
BIRC2 (110586350): baculoviral IAP repeat-containing protein 2 [K16060]
FAF1 (110575276): FAS-associated factor 1 [K20703]
